# Staphylococcus hominis acrlw

Carbohydrate-active enzymes of this genome, by CAZy family (locus or protein name [GenBank protein]).
Taxonomy ID: 1290
Lineage: cellular organisms; Bacteria; Bacillati; Bacillota; Bacilli; Caryophanales; Staphylococcaceae; Staphylococcus
Glycoside Hydrolases (GH) in 12 proteins; GlycosylTransferases (GT) in 22 proteins; Carbohydrate Esterases (CE) in 1 proteins; Carbohydrate-Binding Modules (CBM) in 3 proteins

GH1 (1): FH116_007915 (LacG) [WVQ09134.1]
GH13 (2): FH116_003945 (TreC) [WVQ08775.1]; FH116_010865 [WVQ07903.1]
GH32 (1): FH116_008635 [WVQ07517.1]
GH73 (4): FH116_009635 [WVQ07666.1]; FH116_005780 [WVQ09095.1]; FH116_007370 [WVQ07289.1]; FH116_001270 [WVQ08302.1]
GHnc (4): FH116_008380 [WVQ07473.1]; FH116_002955 [WVQ08614.1]; FH116_008915 [WVQ09139.1]; FH116_006820 [WVQ07190.1]
GT2 (7): FH116_002410 [WVQ08515.1]; FH116_004930 [WVQ08948.1]; FH116_005250 [WVQ09007.1]; FH116_002685 [WVQ08567.1]; FH116_005880 [WVQ07016.1]; FH116_005255 [WVQ09008.1]; FH116_002670 [WVQ08564.1]
GT4 (5): FH116_011085 (BshA) [WVQ07946.1]; FH116_005890 [WVQ07018.1]; FH116_003360 [WVQ08685.1]; FH116_007115 [WVQ07241.1]; FH116_006275 [WVQ07089.1]
GT26 (1): FH116_002710 (TarA) [WVQ08571.1]
GT28 (2): FH116_001395 [WVQ08324.1]; FH116_011260 [WVQ07978.1]
GT51 (3): FH116_011130 [WVQ07955.1]; FH116_009130 (SgtB) [WVQ07609.1]; FH116_009825 [WVQ07703.1]
GT119 (2): FH116_008435 [WVQ07484.1]; FH116_000960 [WVQ08242.1]
GT133 (1): FH116_005875 [WVQ07015.1]
GTnc (1): FH116_004720 [WVQ08915.1]
CE9 (1): FH116_005465 (NagA) [WVQ09038.1]
CBM50 (1): FH116_010975 (EbpS) [WVQ07924.1]
CBM50+CBM50 (1): FH116_002595 [WVQ08549.1]
CBM50+CBM50+CBM50 (1): FH116_004000 [WVQ08785.1]